Organism: Rattus norvegicus (translated from human by orthology)

Regulation collected from pathway and interaction resources:
- A0A0G2JSI8 regulates transcription of [this gene product] [HTRIdb; PMID 20610535]
- Foxp3 regulates transcription of [this gene product] [HTRIdb; PMID 20554955]

Target: Fgd4
Identifier: A0A0G2K2S8